Predicted complex PNOC-WDFY2
Organism: Homo sapiens
Complex Portal accession: CPX-25065

Components:
PNOC (Prepronociceptin, UniProt Q13519)
WDFY2 (WD repeat and FYVE domain-containing protein 2, UniProt Q96P53)

hu.MAP: huMAP3_00830.1
Evidence: machine learning method evidence used in automatic assertion (ECO:0008004)